A KEGG organism pathway
Organism: Latilactobacillus sakei subsp. sakei (Prokaryotes > Bacteria > Bacilli > Latilactobacillus)
The steps and any description are KEGG's general ones. This genome's genes are matched to them by orthology.

## Reaction sequence 1 (genes listed for only part of it)
Step 1: CO2 + D-Ribulose 1,5-bisphosphate => 3-Phospho-D-glycerate. Reaction R00024. No gene is listed for this step.
Step 2: 3-Phospho-D-glycerate => 3-Phospho-D-glyceroyl phosphate. ATP + 3-Phospho-D-glycerate <=> ADP + 3-Phospho-D-glyceroyl phosphate (R01512, EC 2.7.2.3). Catalysed by phosphoglycerate kinase: pgk (LCA_0605).
Step 3: 3-Phospho-D-glyceroyl phosphate => D-Glyceraldehyde 3-phosphate. D-Glyceraldehyde 3-phosphate + Orthophosphate + NAD+ <=> 3-Phospho-D-glyceroyl phosphate + NADH + H+ (R01061, EC 1.2.1.12). Catalysed by glyceraldehyde 3-phosphate dehydrogenase (phosphorylating): gap (LCA_0604).
Step 4: D-Glyceraldehyde 3-phosphate <=> Glycerone phosphate (R01015, EC 5.3.1.1). Catalysed by triosephosphate isomerase (TIM): tpi (LCA_0606).
Step 5: D-Glyceraldehyde 3-phosphate + Glycerone phosphate => D-Fructose 1,6-bisphosphate. D-Fructose 1,6-bisphosphate <=> Glycerone phosphate + D-Glyceraldehyde 3-phosphate (R01068, EC 4.1.2.13). Catalysed by fructose-bisphosphate aldolase, class II: fba (LCA_1527).
Step 6: D-Fructose 1,6-bisphosphate => D-Fructose 6-phosphate. D-Fructose 1,6-bisphosphate + H2O <=> D-Fructose 6-phosphate + Orthophosphate (R00762, EC 3.1.3.11). Catalysed by fructose-1,6-bisphosphatase III: fbp (LCA_1778).
Step 7: D-Fructose 6-phosphate + D-Glyceraldehyde 3-phosphate => D-Erythrose 4-phosphate + D-Xylulose 5-phosphate. Reaction R01067. No gene is listed for this step.
Step 8: D-Erythrose 4-phosphate + Glycerone phosphate => Sedoheptulose 1,7-bisphosphate. Sedoheptulose 1,7-bisphosphate <=> Glycerone phosphate + D-Erythrose 4-phosphate (R01829, EC 4.1.2.13). Catalysed by fructose-bisphosphate aldolase, class II: fba.
Step 9: From the product of step 7: D-Erythrose 4-phosphate + D-Fructose 6-phosphate => Sedoheptulose 7-phosphate + D-Glyceraldehyde 3-phosphate. Reaction R08575. No gene is listed for this step.
Step 10: From the product of step 8: Sedoheptulose 1,7-bisphosphate => Sedoheptulose 7-phosphate. Reaction R01845. No gene is listed for this step.
Step 11: Sedoheptulose 7-phosphate + D-Glyceraldehyde 3-phosphate => D-Ribose 5-phosphate + D-Xylulose 5-phosphate. Reaction R01641. No gene is listed for this step.
Step 12: D-Ribose 5-phosphate <=> D-Ribulose 5-phosphate (R01056, EC 5.3.1.6). Catalysed by ribose 5-phosphate isomerase A: rpiA (LCA_1685).
Step 13: From the product of step 11: D-Xylulose 5-phosphate => D-Ribulose 5-phosphate. D-Ribulose 5-phosphate <=> D-Xylulose 5-phosphate (R01529, EC 5.1.3.1). Catalysed by ribulose-phosphate 3-epimerase: rpe (LCA_0694).
Step 14: D-Ribulose 5-phosphate => D-Ribulose 1,5-bisphosphate. Reaction R01523. No gene is listed for this step.

## Further reactions
Pyruvate => Phosphoenolpyruvate. ATP + Pyruvate + Orthophosphate <=> AMP + Phosphoenolpyruvate + Diphosphate (R00206, EC 2.7.9.1). Catalysed by pyruvate, orthophosphate dikinase: ppdK (LCA_1141).

Name of this pathway: Carbon fixation in photosynthetic organisms - Latilactobacillus sakei subsp. sakei
KEGG pathway lsa00710
Class: Metabolism > Energy metabolism
